Galactose metabolism in Planktothrix agardhii NIVA-CYA 126/8

Class: Carbohydrate metabolism. Proteins placed by automatic annotation (unreviewed entries).

Member: UDP-glucose 4-epimerase (EC 5.1.3.2). Genes: galE (A19Y_1475, A0A073CFQ7), galE (A19Y_3213, A0A073CVI3)
  UDP-alpha-D-glucose = UDP-alpha-D-galactose [RHEA:22168]
Other members. Genes: A19Y_2320 (A0A073CG17)
